L-alanine degradation via transaminase pathway in Raphidocelis subcapitata

Class: Amino-acid degradation. Proteins placed by automatic annotation (unreviewed entries).

Sub-pathway: pyruvate from L-alanine
Step 1 of 1: glycine transaminase (EC 2.6.1.4); alanine--glyoxylate transaminase (EC 2.6.1.44). Genes: Rsub_08257 (A0A2V0P7H4)
  glycine + 2-oxoglutarate = glyoxylate + L-glutamate [RHEA:14089]
  glyoxylate + L-alanine = glycine + pyruvate [RHEA:24248]
Step 1 of 1: alanine--glyoxylate transaminase (EC 2.6.1.44); glycine transaminase (EC 2.6.1.4). Genes: Rsub_05893 (A0A2V0P2P1)
  glyoxylate + L-alanine = glycine + pyruvate [RHEA:24248]
  glycine + 2-oxoglutarate = glyoxylate + L-glutamate [RHEA:14089]

Not placed at a step:
Other members. Genes: Rsub_04370 (A0A2V0P1B8), Rsub_11469 (A0A2V0PNX6)
